5-phospho-alpha-D-ribose 1-diphosphate biosynthesis in Caulobacter vibrioides OR37

Class: Metabolic intermediate biosynthesis. Proteins placed by automatic annotation (unreviewed entries).

Sub-pathway: 5-phospho-alpha-D-ribose 1-diphosphate from D-ribose 5-phosphate (route I)
Step 1 of 1: ribose-phosphate diphosphokinase (EC 2.7.6.1). Genes: prs (OR37_01923, R0EM02)
  D-ribose 5-phosphate + ATP = 5-phospho-alpha-D-ribose 1-diphosphate + AMP + H(+) [RHEA:15609]
